Glutathione metabolism in Microbotryum silenes-dioicae

Class: Sulfur metabolism. Proteins placed by automatic annotation (unreviewed entries).

Member: glutathione gamma-glutamate hydrolase (EC 3.4.19.13); gamma-glutamyltransferase (EC 2.3.2.2). Genes: BQ5605_C033g11222 (BQ5605_C033G11222, A0A2X0PI32)
  an S-substituted glutathione + H2O = an S-substituted L-cysteinylglycine + L-glutamate [RHEA:59468]
  glutathione + H2O = L-cysteinylglycine + L-glutamate [RHEA:28807]
  an N-terminal (5-L-glutamyl)-[peptide] + an alpha-amino acid = 5-L-glutamyl amino acid + an N-terminal L-alpha-aminoacyl-[peptide] [RHEA:23904]
